# Nutrient uptake > sulfur assimilation > sulfite detoxification

Organism: Brassica rapa
Source: MapMan bin assignment (PLAZA 5.0)

Nutrient uptake > sulfur assimilation > sulfite detoxification > sulfite oxidase (2):
BraA02t08098Z, BraA06t24320Z

Identifier: 25.2.2
Parent bin: Nutrient uptake > sulfur assimilation
Child terms with annotated genes: Nutrient uptake > sulfur assimilation > sulfite detoxification > sulfite oxidase (2)
